Organism: Alkalihalophilus pseudofirmus OF4, genome GCF_000005825.2 (Bacilli); 2 of 2 orthologous groups of one pathway present.

- AceA, Isocitrate lyase (COG2224; EC 4.1.3.1): BPOF4_RS12675 (WP_012959587.1, 430 aa)
- AceB, Malate synthase (COG2225; EC 2.3.3.9): BPOF4_RS12830 (WP_012959618.1, 728 aa)

Pathway or system: TCA cycle, glyoxylate bypass.
